NAD(+) biosynthesis in Shigella flexneri

Class: Cofactor biosynthesis. Proteins placed by automatic annotation (unreviewed entries).

Sub-pathway: iminoaspartate from L-aspartate (oxidase route)
Step 1 of 1: L-aspartate oxidase (EC 1.4.3.16). Genes: nadB (A4ZVM4)
  L-aspartate + O2 = iminosuccinate + H2O2 [RHEA:25876]

Sub-pathway: quinolinate from iminoaspartate
Step 1 of 1: quinolinate synthase (EC 2.5.1.72). Genes: nadA (A4ZVL7)
  iminosuccinate + dihydroxyacetone phosphate = quinolinate + phosphate + 2 H2O + H(+) [RHEA:25888]

Not placed at a step:
Other members. Genes: nadC (SF0106, A0A2I8JKD9)
